Sulfur relay system - Thiocapsa sp. M50B4
KEGG pathway thim04122
Organism: Thiocapsa sp. M50B4 (Prokaryotes > Bacteria > other Gammaproteobacteria > Thiocapsa)
Genes are placed on KEGG's reference pathway by orthology. The organism may not use every step.
Class: Genetic Information Processing > Folding, sorting and degradation

Ubiquitin and ubiquitin-like proteins (Ubls) are signalling messengers that control many cellular functions, such as cell proliferation, apoptosis, and DNA repair. It is suggested that Ub-protein modification evolved from prokaryotic sulfurtransfer systems. Molybdenum cofactor (Moco) and thiamin are sulfur-containing cofactors whose biosynthesis includes a key sulfur transfer step that uses unique sulfur carrier proteins, MoaD and ThiS. Ubiquitin, MoaD, and ThiS are all structurally related proteins whose C-termini are activated through adenylation by homologous E1-like enzymes. s2T biosynthesis may share similar chemistry with Moco and thiamin synthesis. In Saccharomyces cerevisiae, Urm1 and Uba4 function as part of a ubl protein conjugation system, though they have sequence homology to bacterial sulfur-transfer enzymes and the ability to function in sulfur transfer.

Interactions and regulation (reference wiring, genes placed by orthology):
Key: -> activation, -| inhibition, => induced expression, =| repressed expression, --- binding, -+- dissociation, ..> indirect effect, -/- lost interaction, ... state change.
nifS/KFB96_04500 [iscS] -> KFB96_12175 [TST]/KFB96_25750 [TST]
nifS/KFB96_04500 [iscS] -> KFB96_07925 [tusA]
KFB96_07925 [tusA] -> tusD
tusD -> tusC
moaD --- moeB
moaD -> moaE
nifS/KFB96_04500 [iscS] -> moeB
tusB -> tusC

Genes:
KFB96_04500: cysteine desulfurase [K04487; EC 2.8.1.7]
nifS (KFB96_08110): cysteine desulfurase NifS [K04487; EC 2.8.1.7]
KFB96_12175: winged helix-turn-helix transcriptional regulator [K01011; EC 2.8.1.1, 2.8.1.2]
KFB96_25750: sulfurtransferase [K01011; EC 2.8.1.1, 2.8.1.2]
KFB96_07925: sulfurtransferase TusA family protein [K04085; EC 2.8.1.-]
tusB (KFB96_10660): sulfurtransferase complex subunit TusB [K07237]
tusC (KFB96_10665): sulfurtransferase complex subunit TusC [K07236]
tusD (KFB96_10670): sulfurtransferase complex subunit TusD [K07235; EC 2.8.1.-]
[EC:2.8.1.-]
mnmA (KFB96_11485): tRNA 2-thiouridine(34) synthase MnmA [K00566; EC 2.8.1.13]
moaE (KFB96_18805): molybdopterin synthase catalytic subunit MoaE [K03635; EC 2.8.1.12]
moaA (KFB96_05485): GTP 3',8-cyclase MoaA [K03639; EC 4.1.99.22]
moaA (KFB96_25760): GTP 3',8-cyclase MoaA [K03639; EC 4.1.99.22]
moaD (KFB96_25595): molybdopterin converting factor subunit 1 [K03636]
moeB (KFB96_09975): molybdopterin-synthase adenylyltransferase MoeB [K21029; EC 2.7.7.80]
moaC (KFB96_15560): cyclic pyranopterin monophosphate synthase MoaC [K03637; EC 4.6.1.17]
moaB (KFB96_25605): molybdenum cofactor biosynthesis protein [K03638; EC 2.7.7.75]
thiS (KFB96_18840): sulfur carrier protein ThiS [K03154]
KFB96_02910: ThiF family adenylyltransferase
